EMBL GEMs Geobacter daltonii FRC 32: genome-scale metabolic model of Geobacter daltonii FRC 32
Built automatically with CarveMe from the RefSeq genome (Machado et al. 2018, PMID 30192979).

The model has 1463 reactions, 1108 metabolites and 875 genes. Metabolites by compartment: cytosol 789, periplasm 194, extracellular space 125.
The model file names no subsystems; reactions are grouped by the subsystem or pathway that their identifiers have in BiGG, VMH, KEGG or MetaCyc, so a group may be only a fragment of its pathway.

Subsystems (reactions, genes):
- Glycerophospholipid metabolism: 150, 22
- Transport, Inner Membrane: 126, 65
- Exchange and demand reactions: 123, 0
- Cell Envelope Biosynthesis: 119, 49
- Cofactor and Prosthetic Group Biosynthesis: 108, 104
- Alternate Carbon Metabolism: 63, 71
- Lipopolysaccharide Biosynthesis / Recycling: 61, 38
- Transport, Outer Membrane Porin: 60, 3
- Nucleotide Salvage Pathway: 56, 46
- Membrane Lipid Metabolism: 49, 29
- Inorganic Ion Transport and Metabolism: 39, 36
- Transport: 27, 14
- Murein Recycling: 27, 17
- Arginine and proline metabolism: 25, 22
- Aromatic Compound degradation: 24, 46
- Purine and Pyrimidine Biosynthesis: 24, 27
- Transport, Outer Membrane: 23, 6
- Transport, extracellular: 20, 2
- Tyrosine, Tryptophan, and Phenylalanine Metabolism: 20, 32
- Glycolysis / Gluconeogenesis: 19, 31
- Amino Acid Metabolism: 15, 15
- Valine, leucine, and isoleucine metabolism: 15, 10
- Vitamins and Cofactor Biosynthesis: 14, 14
- Methionine Metabolism: 14, 17
- Reactions with no subsystem: 13, 10
- Pyruvate metabolism: 11, 15
- Threonine and Lysine Metabolism: 10, 10
- Histidine metabolism: 10, 13
- Central Metabolism: 10, 14
- Citric Acid Cycle: 9, 14
- Cysteine Metabolism: 9, 17
- Nitrogen metabolism: 9, 13
- Energy Metabolism: 9, 27
- Oxidative Phosphorylation: 9, 37
- Murein Biosynthesis: 9, 6
- Glycine and Serine Metabolism: 7, 8
- Pentose phosphate pathway: 7, 9
- Folate Metabolism: 6, 5
- Aromatic Compounds Degradation, B Ketoadipate pathway: 5, 1
- Lipids: 5, 3
- Alanine and Aspartate Metabolism: 5, 9
- Sulfur metabolism: 5, 4
- Lysine metabolism: 5, 3
- Amino acids and related molecules: 5, 2
- 4 hydroxyphenylacetate catabolism: 5, 1
- Glutamate metabolism: 5, 10
- Anaplerotic Reactions: 5, 6
- Butanoate metabolism: 4, 4
- Nucleotide Metabolism: 4, 4
- Fatty acid activation: 4, 4
- Fatty Acid Degradation: 3, 4
- Valine, leucine and isoleucine degradation: 3, 2
- Glycerolipid metabolism: 2, 2
- Tryptophan metabolism: 2, 5
- Wood Ljungadhl Pathway: 2, 2
- Fructose and mannose metabolism: 2, 1
- Glycine, serine and threonine metabolism: 2, 5
- Glyoxylate and dicarboxylate metabolism: 2, 2
- Methylglyoxal Metabolism: 2, 2
- Tyrosine metabolism: 2, 1
- Biomass and maintenance functions: 2, 2
- Fatty Acid Metabolism: 2, 0
- Benzoate degradation: 1, 0
- Aminosugars metabolism: 1, 0
- Coenzymes and prosthetic groups: 1, 0
- IMP Biosynthesis: 1, 1
- Redox Metabolism: 1, 2
- Starch metabolism: 1, 1
- Pyrimidine metabolism: 1, 1
- Purine metabolism: 1, 0
- Pyrimidine catabolism: 1, 1
- Phosphate and sulfur: 1, 0
- Metal Respiration: 1, 3
- Membrane bioenergetics: 1, 1
- One carbon pool by folate: 1, 1
- Glyoxylate Metabolism: 1, 0
- Glycogen Metabolism: 1, 1
- Calvin cycle/Pentose phosphate pathway: 1, 0
- Anaplerotic Pathway: 1, 3
- Photosynthesis: 1, 1
- NAD Metabolism: 1, 1
- Other: 1, 0
- Nitrite metabolism: 1, 1
- Aromatic Acid Breakdown: 1, 1
- TCA cycle: 1, 1
- Propanoate metabolism: 1, 3
- Oxidoreduction of electron transfer metabolites: 1, 0
- SUCC transport: 1, 1
- FUM transport: 1, 1
- Lipopolysaccharide biosynthesis: 1, 1
- Cofactor and Prosthetic Group Metabolism: 1, 3
- Aminosugar metabolism: 1, 1
- Nucleotides and nucleic acids: 1, 0

Biomass reaction Biomass reaction: 0.000215957 10-Formyltetrahydrofolate + 0.497466 L-Alanine + 0.000215957 S-Adenosyl-L-methionine + 0.286451 L-Arginine + 0.233442 L-Asparagine + 0.233442 L-Aspartate + 52.4155 ATP + 0.00504062 Calcium + 0.00504062 Chloride + 0.000557809 Coenzyme A + 9.68419e-05 Co2+ + 0.129292 CTP + 0.000686609 Cu2+ + 0.0886878 L-Cysteine + 0.0253397 DATP + 0.0261638 DCTP + 0.0261638 DGTP + 0.0253397 DTTP + 0.000215957 Flavin adenine dinucleotide oxidized + 0.00650293 Fe2+ + 0.00756142 Fe3+ + 0.254849 L-Glutamine + 0.254849 L-Glutamate + 0.59329 Glycine + 0.208303 GTP + 47.0666 H2O + 0.0917461 L-Histidine + 0.281354 L-Isoleucine + 0.189029 Potassium + 0.436303 L-Leucine + 0.332324 L-Lysine + 0.148832 L-Methionine + 0.00840103 Magnesium + 0.000215957 5,10-Methylenetetrahydrofolate + 0.000669178 Mn2+ + 9.68419e-05 Menaquinol 8 + 0.00177318 Nicotinamide adenine dinucleotide + 0.000432883 Nicotinamide adenine dinucleotide phosphate + 0.179414 L-Phenylalanine + 0.214074 L-Proline + 0.000215957 Pyridoxal 5'-phosphate + 0.000215957 Riboflavin + 0.208977 L-Serine + 0.004201 Sulfate + 0.000215957 5,6,7,8-Tetrahydrofolate + 0.000215957 Thiamine diphosphate + 0.245675 L-Threonine + 0.0550478 L-Tryptophan + 0.133541 L-Tyrosine + 0.0968419 Undecaprenyl-diphospho-N-acetylmuramoyl-(N-acetylglucosamine)-L-ala-D-glu-meso-2,6-diaminopimeloyl-D-ala-D-ala + 0.139553 UTP + 0.409798 L-Valine + 0.000330231 Zinc => 52.2462 ADP + 52.2462 H+ + 52.242 Phosphate + 0.749462 Diphosphate